One subsystem of EMBL GEMs Roseomonas rosea DSM 14916, a genome-scale metabolic model of Roseomonas rosea DSM 14916: 5 reactions and 6 genes.
The model file names no subsystems; reactions are grouped by the subsystem or pathway that their identifiers have in BiGG, VMH, KEGG or MetaCyc, so a group may be only a fragment of its pathway.

reaction | equation | compartment | EC | gene rule | PMID
Lacaldehyde reductase (R-propane-1,2-diol forming) | H+ + D-Lactaldehyde + NADH <=> (R)-Propane-1,2-diol + NAD+ | cytosol | 1.1.1.77 | WP_073136752.1 | -
Methylglyoxal synthase | Dihydroxyacetone phosphate => Methylglyoxal + Phosphate | cytosol | 4.2.3.3 | none (spontaneous) | -
Aldose reductase (methylglyoxal) | H+ + Methylglyoxal + NADPH => Acetol + NADP+ | cytosol | 1.1.1.- | WP_073134603.1 or WP_073136889.1 or WP_073138551.1 | -
Lactoylglutathione lyase | Reduced glutathione + Methylglyoxal => (R)-S-Lactoylglutathione | cytosol | 4.4.1.5 | WP_073132261.1 | -
Hydroxyacylglutathione hydrolase | H2O + (R)-S-Lactoylglutathione => Reduced glutathione + H+ + D-Lactate | cytosol | 3.1.2.6 | WP_073131840.1 | -

Subsystem: Methylglyoxal Metabolism